Lipoprotein biosynthesis (signal peptide cleavage) in Nocardia neocaledoniensis

Class: Protein modification. Proteins placed by automatic annotation (unreviewed entries).

Other members. Genes: lspA (DFR69_1148, A0A317N4P6)
